Ribosome - Gluconobacter thailandicus
KEGG pathway gti03010
Organism: Gluconobacter thailandicus (Prokaryotes > Bacteria > Alphaproteobacteria > Gluconobacter)
Genes are placed on KEGG's reference pathway by orthology. The organism may not use every step.
Class: Genetic Information Processing > Translation

Genes:
FXF46_00710: 16S ribosomal RNA [K01977]
FXF46_02805: 16S ribosomal RNA [K01977]
FXF46_06250: 16S ribosomal RNA [K01977]
FXF46_06995: 16S ribosomal RNA [K01977]
FXF46_11135: 16S ribosomal RNA [K01977]
FXF46_00695: 23S ribosomal RNA [K01980]
FXF46_02790: 23S ribosomal RNA [K01980]
FXF46_06265: 23S ribosomal RNA [K01980]
FXF46_07010: 23S ribosomal RNA [K01980]
FXF46_11150: 23S ribosomal RNA [K01980]
rrf (FXF46_00690): 5S ribosomal RNA [K01985]
rrf (FXF46_02785): 5S ribosomal RNA [K01985]
rrf (FXF46_06270): 5S ribosomal RNA [K01985]
rrf (FXF46_07015): 5S ribosomal RNA [K01985]
rrf (FXF46_11155): 5S ribosomal RNA [K01985]
FXF46_07685: 30S ribosomal protein S1 [K02945]
rpsB (FXF46_15335): 30S ribosomal protein S2 [K02967]
rpsC (FXF46_01505): 30S ribosomal protein S3 [K02982]
rpsD (FXF46_09050): 30S ribosomal protein S4 [K02986]
FXF46_01450: 30S ribosomal protein S5 [K02988]
FXF46_01160: 30S ribosomal protein S6 [K02990]
rpsG (FXF46_01550): 30S ribosomal protein S7 [K02992]
rpsH (FXF46_01465): 30S ribosomal protein S8 [K02994]
rpsI (FXF46_01920): 30S ribosomal protein S9 [K02996]
rpsJ (FXF46_01540): 30S ribosomal protein S10 [K02946]
rpsK (FXF46_01420): 30S ribosomal protein S11 [K02948]
FXF46_01555: 30S ribosomal protein S12 [K02950]
rpsM (FXF46_01425): 30S ribosomal protein S13 [K02952]
rpsN (FXF46_01470): 30S ribosomal protein S14 [K02954]
rpsO (FXF46_08280): 30S ribosomal protein S15 [K02956]
rpsP (FXF46_00395): 30S ribosomal protein S16 [K02959]
rpsQ (FXF46_01490): 30S ribosomal protein S17 [K02961]
rpsR (FXF46_01155): 30S ribosomal protein S18 [K02963]
rpsS (FXF46_01515): 30S ribosomal protein S19 [K02965]
FXF46_14920: 30S ribosomal protein S20 [K02968]
rpsU (FXF46_15575): 30S ribosomal protein S21 [K02970]
FXF46_01580: 50S ribosomal protein L1 [K02863]
rplB (FXF46_01520): 50S ribosomal protein L2 [K02886]
FXF46_01535: 50S ribosomal protein L3 [K02906]
rplD (FXF46_01530): 50S ribosomal protein L4 [K02926]
rplE (FXF46_01475): 50S ribosomal protein L5 [K02931]
FXF46_01460: 50S ribosomal protein L6 [K02933]
FXF46_01150: 50S ribosomal protein L9 [K02939]
FXF46_01575: 50S ribosomal protein L10 [K02864]
rplK (FXF46_01585): 50S ribosomal protein L11 [K02867]
FXF46_01570: 50S ribosomal protein L7/L12 [K02935]
rplM (FXF46_01925): 50S ribosomal protein L13 [K02871]
rplN (FXF46_01485): 50S ribosomal protein L14 [K02874]
FXF46_01440: 50S ribosomal protein L15 [K02876]
rplP (FXF46_01500): 50S ribosomal protein L16 [K02878]
FXF46_01410: 50S ribosomal protein L17 [K02879]
FXF46_01455: 50S ribosomal protein L18 [K02881]
FXF46_00380: 50S ribosomal protein L19 [K02884]
rplT (FXF46_00925): 50S ribosomal protein L20 [K02887]
rplU (FXF46_00095): 50S ribosomal protein L21 [K02888]
FXF46_01510: 50S ribosomal protein L22 [K02890]
FXF46_01525: 50S ribosomal protein L23 [K02892]
FXF46_01480: 50S ribosomal protein L24 [K02895]
FXF46_06175: 50S ribosomal protein L25/general stress protein Ctc [K02897]
FXF46_00100: 50S ribosomal protein L27 [K02899]
FXF46_15490: 50S ribosomal protein L28 [K02902]
FXF46_01495: 50S ribosomal protein L29 [K02904]
rpmD (FXF46_01445): 50S ribosomal protein L30 [K02907]
FXF46_14740: 50S ribosomal protein L31 [K02909]
FXF46_15540: 50S ribosomal protein L32 [K02911]
rpmG (FXF46_13915): 50S ribosomal protein L33 [K02913]
FXF46_09295: 50S ribosomal protein L34 [K02914]
rpmI (FXF46_00930): 50S ribosomal protein L35 [K02916]
FXF46_03990: 50S ribosomal protein L36 [K02919]
